GMP biosynthesis via salvage pathway in Rubellimicrobium roseum

Class: Purine metabolism. Proteins placed by automatic annotation (unreviewed entries).

Sub-pathway: GMP from guanine
Step 1 of 1: hypoxanthine phosphoribosyltransferase (EC 2.4.2.8); xanthine phosphoribosyltransferase (EC 2.4.2.22). Genes: gpt (FHG71_21940, A0A5C4N6L7)
  IMP + diphosphate = hypoxanthine + 5-phospho-alpha-D-ribose 1-diphosphate [RHEA:17973]
  GMP + diphosphate = guanine + 5-phospho-alpha-D-ribose 1-diphosphate [RHEA:25424]
  XMP + diphosphate = xanthine + 5-phospho-alpha-D-ribose 1-diphosphate [RHEA:10800]
